Organism: Semnornis frantzii. Proteins placed by automatic annotation (unreviewed entries).

Member: UTP--glucose-1-phosphate uridylyltransferase (EC 2.7.7.9). Genes: Ugp2 (SEMFRA_R03016, A0A7L2IVJ5)
  alpha-D-glucose 1-phosphate + UTP + H(+) = UDP-alpha-D-glucose + diphosphate [RHEA:19889]

Pathway: glycogen biosynthesis (glycan biosynthesis) in Semnornis frantzii.
